A KEGG organism pathway
Organism: Vigna radiata (mung bean) (Eukaryotes > Plants > Eudicots > Pea family)
The steps and any description are KEGG's general ones. This genome's genes are matched to them by orthology.

[Reaction sequence 1]
1) beta-D-Glucose 6-phosphate => D-Glucono-1,5-lactone 6-phosphate. beta-D-Glucose 6-phosphate + NADP+ <=> D-Glucono-1,5-lactone 6-phosphate + NADPH + H+ (R02736, EC 1.1.1.363, 1.1.1.49). Catalysed by glucose-6-phosphate 1-dehydrogenase: 106755436, 106757867, 106759394, 106768940, 106774184. Alternatively: beta-D-Glucose 6-phosphate + NAD+ <=> D-Glucono-1,5-lactone 6-phosphate + NADH + H+ (R10907, EC 1.1.1.363). Catalysed by glucose-6-phosphate 1-dehydrogenase: 106755436, 106757867, 106759394, 106768940, 106774184.
2) D-Glucono-1,5-lactone 6-phosphate => 6-Phospho-D-gluconate. D-Glucono-1,5-lactone 6-phosphate + H2O <=> 6-Phospho-D-gluconate (R02035, EC 3.1.1.31). Catalysed by 6-phosphogluconolactonase: 106753412, 106776037, 106776038.
3) 6-Phospho-D-gluconate => D-Ribulose 5-phosphate. 6-Phospho-D-gluconate + NADP+ <=> D-Ribulose 5-phosphate + CO2 + NADPH + H+ (R01528, EC 1.1.1.44). Catalysed by 6-phosphogluconate dehydrogenase: 106759384, 106763663, 106768317. Alternatively: 6-Phospho-D-gluconate + NAD+ <=> D-Ribulose 5-phosphate + CO2 + NADH + H+ (R10221, EC 1.1.1.343). Catalysed by 6-phosphogluconate dehydrogenase: 106759384, 106763663, 106768317.
4) D-Ribulose 5-phosphate <=> D-Xylulose 5-phosphate (R01529, EC 5.1.3.1). Catalysed by ribulose-phosphate 3-epimerase: 106753979, 106768264.
5) From the product of step 3: D-Ribulose 5-phosphate <=> D-Ribose 5-phosphate. D-Ribose 5-phosphate <=> D-Ribulose 5-phosphate (R01056, EC 5.3.1.6). Catalysed by ribose 5-phosphate isomerase A: 106754592, 106769466, 106770812, 106774518, 106775103, 106775859.
6) D-Ribose 5-phosphate + D-Xylulose 5-phosphate <=> Sedoheptulose 7-phosphate + D-Glyceraldehyde 3-phosphate. Sedoheptulose 7-phosphate + D-Glyceraldehyde 3-phosphate <=> D-Ribose 5-phosphate + D-Xylulose 5-phosphate (R01641, EC 2.2.1.1). Catalysed by transketolase: 106772090, 106779858.
7) Sedoheptulose 7-phosphate + D-Glyceraldehyde 3-phosphate <=> D-Erythrose 4-phosphate + D-Fructose 6-phosphate (R08575, EC 2.2.1.2). Catalysed by transaldolase: 106759456, 106765690, 106768300.
8) D-Erythrose 4-phosphate + D-Xylulose 5-phosphate <=> D-Fructose 6-phosphate + D-Glyceraldehyde 3-phosphate. D-Fructose 6-phosphate + D-Glyceraldehyde 3-phosphate <=> D-Erythrose 4-phosphate + D-Xylulose 5-phosphate (R01067, EC 2.2.1.1). Catalysed by transketolase: 106772090, 106779858.
9) D-Fructose 6-phosphate <=> alpha-D-Glucose 6-phosphate. alpha-D-Glucose 6-phosphate <=> D-Fructose 6-phosphate (R13199, EC 5.3.1.9). Catalysed by glucose-6-phosphate isomerase: 106762473, 106762818, 106765254, 106774378.
10) alpha-D-Glucose 6-phosphate <=> beta-D-Glucose 6-phosphate (R02739, EC 5.3.1.9). Catalysed by glucose-6-phosphate isomerase: 106762473, 106762818, 106765254, 106774378.

[Further reactions]
D-Fructose 6-phosphate => D-Fructose 1,6-bisphosphate. ATP + D-Fructose 6-phosphate <=> ADP + D-Fructose 1,6-bisphosphate (R00756, EC 2.7.1.11). Catalysed by 6-phosphofructokinase 1: 106762153, 106762554, 106765482, 106766865, 106772371, 106773835, 106776785, 106780236.
D-Fructose 1,6-bisphosphate <=> D-Glyceraldehyde 3-phosphate. D-Fructose 1,6-bisphosphate <=> Glycerone phosphate + D-Glyceraldehyde 3-phosphate (R01068, EC 4.1.2.13). Catalysed by fructose-bisphosphate aldolase, class I: 106757953, 106762005, 106764932, 106765223, 106771120, 106772501, 106780539.
D-Ribose 5-phosphate <=> 5-Phospho-alpha-D-ribose 1-diphosphate. ATP + D-Ribose 5-phosphate <=> AMP + 5-Phospho-alpha-D-ribose 1-diphosphate (R01049, EC 2.7.6.1). Catalysed by ribose-phosphate pyrophosphokinase: 106765533, 106774083.
D-Glyceraldehyde 3-phosphate => 3-Phospho-D-glycerate. D-Glyceraldehyde 3-phosphate + NADP+ + H2O <=> 3-Phospho-D-glycerate + NADPH + H+ (R01058, EC 1.2.1.9). Catalysed by glyceraldehyde-3-phosphate dehydrogenase (NADP+): 106764017, 106768525.
D-Fructose 6-phosphate <=> D-Fructose 1,6-bisphosphate. Diphosphate + D-Fructose 6-phosphate <=> Orthophosphate + D-Fructose 1,6-bisphosphate (R00764, EC 2.7.1.90). Catalysed by diphosphate-dependent phosphofructokinase: 106769029, 106774415, 106777825.
D-Fructose 1,6-bisphosphate => D-Fructose 6-phosphate. D-Fructose 1,6-bisphosphate + H2O <=> D-Fructose 6-phosphate + Orthophosphate (R00762, EC 3.1.3.11). Catalysed by fructose-1,6-bisphosphatase I: 106754509, 106765747, 106772585, 106772717, 106775484.
alpha-D-Glucose 6-phosphate <=> beta-D-Fructose 6-phosphate (R02740, EC 5.3.1.9). Catalysed by glucose-6-phosphate isomerase: 106762473, 106762818, 106765254, 106774378.
D-Gluconic acid => 6-Phospho-D-gluconate. ATP + D-Gluconic acid <=> ADP + 6-Phospho-D-gluconate (R01737, EC 2.7.1.12). Catalysed by gluconokinase: 106779870.
D-Ribose <=> D-Ribose 5-phosphate. ATP + D-Ribose <=> ADP + D-Ribose 5-phosphate (R01051, EC 2.7.1.15). Catalysed by ribokinase: 106762504, 106773170.
alpha-D-Ribose 1-phosphate <=> D-Ribose 5-phosphate (R01057, EC 5.4.2.2). Catalysed by phosphoglucomutase: 106766802, 106771896.
Deoxyribose <=> 2-Deoxy-D-ribose 5-phosphate. 2-Deoxy-D-ribose 5-phosphate + ADP <=> Deoxyribose + ATP (R02750, EC 2.7.1.15). Catalysed by ribokinase: 106762504, 106773170.

[Compounds on the reference map, across all species]
Pyruvate; D-Glucose; D-Fructose 6-phosphate; D-Ribose 5-phosphate; D-Glyceraldehyde 3-phosphate; 5-Phospho-alpha-D-ribose 1-diphosphate; D-Ribose; 3-Phospho-D-glycerate; D-Glucono-1,5-lactone; D-Ribulose 5-phosphate; 2-Dehydro-3-deoxy-D-gluconate; beta-D-Glucose; D-Xylulose 5-phosphate; D-Gluconic acid; D-Glycerate; D-Erythrose 4-phosphate; 6-Phospho-D-gluconate; D-Fructose 1,6-bisphosphate; D-Glyceraldehyde; alpha-D-Ribose 1-phosphate; 2-Phospho-D-glycerate; alpha-D-Glucose 6-phosphate; 2-Deoxy-D-ribose 1-phosphate; 2-Deoxy-D-ribose 5-phosphate; D-Ribose 1,5-bisphosphate; beta-D-Glucose 6-phosphate; D-Ribulose 1,5-bisphosphate; 6-Phospho-2-dehydro-D-gluconate; D-Glucono-1,5-lactone 6-phosphate; Deoxyribose; Sedoheptulose; 2-Amino-2-deoxy-D-gluconate; 2-Dehydro-3-deoxy-6-phospho-D-gluconate; Sedoheptulose 7-phosphate; D-arabino-Hex-3-ulose 6-phosphate; 2-Keto-D-gluconic acid; D-Glucosaminate-6-phosphate

Name of this pathway: Pentose phosphate pathway - Vigna radiata (mung bean)
KEGG pathway vra00030
Class: Metabolism > Carbohydrate metabolism

The pentose phosphate pathway is a process of glucose turnover that produces NADPH as reducing equivalents and pentoses as essential parts of nucleotides. There are two different phases in the pathway. One is irreversible oxidative phase in which glucose-6P is converted to ribulose-5P by oxidative decarboxylation, and NADPH is generated. The other is reversible non-oxidative phase in which phosphorylated sugars are interconverted to generate xylulose-5P, ribulose-5P, and ribose-5P. Phosphoribosyl pyrophosphate (PRPP) formed from ribose-5P is an activated compound used in the biosynthesis of histidine and purine/pyrimidine nucleotides. This pathway map also shows the Entner-Doudoroff pathway where 6-P-gluconate is dehydrated and then cleaved into pyruvate and glyceraldehyde-3P.

[Modules complete in this genome]
Pentose phosphate pathway (Pentose phosphate cycle) (M00004)
PRPP biosynthesis, ribose-5P => PRPP (M00005)
Pentose phosphate pathway, oxidative phase, glucose-6P => ribulose-5P (M00006)
Pentose phosphate pathway, non-oxidative phase, fructose-6P => ribose-5P (M00007)

[Related pathways]
Glycolysis / Gluconeogenesis; Pentose and glucuronate interconversions; Galactose metabolism; Purine metabolism; Pyrimidine metabolism; Histidine metabolism; Glyoxylate and dicarboxylate metabolism; Vitamin B6 metabolism
